A KEGG organism pathway
Organism: Oenanthe melanoleuca (Eastern black-eared wheatear) (Eukaryotes > Animals > Birds > Passeriformes)
The steps and any description are KEGG's general ones. This genome's genes are matched to them by orthology.

[Reaction sequence 1]
(1) Lactosylceramide => Globotriaosylceramide. UDP-D-galactose + Lactosylceramide <=> UDP + Globotriaosylceramide (R05960, EC 2.4.1.228). Catalysed by lactosylceramide 4-alpha-galactosyltransferase: 130248415, 130248416.
(2) Globotriaosylceramide => Globoside. UDP-N-acetyl-D-galactosamine + Globotriaosylceramide <=> UDP + Globoside (R05962, EC 2.4.1.79). Catalysed by galactosylgalactosylglucosylceramide beta-D-acetylgalactosaminyltransferase: B3GALNT1 (130256667).

[Further reactions]
* iGb3-Cer => iGb4-Cer. UDP-N-acetyl-D-galactosamine + iGb3-Cer <=> UDP + iGb4-Cer (R11321, EC 2.4.1.79). Catalysed by galactosylgalactosylglucosylceramide beta-D-acetylgalactosaminyltransferase: B3GALNT1.
* Globotriaosylceramide => Lactosylceramide. H2O + Globotriaosylceramide <=> D-Galactose + Lactosylceramide (R05961, EC 3.2.1.22). Catalysed by alpha-galactosidase: GLA (130253333).
* Globoside => Globotriaosylceramide. H2O + Globoside <=> N-Acetyl-D-galactosamine + Globotriaosylceramide (R05963, EC 3.2.1.52). Catalysed by hexosaminidase: HEXA (130257581), HEXB (130264657).
* Globoside => Galactosylgloboside. UDP-D-galactose + Globoside <=> UDP + Galactosylgloboside (R05964, EC 2.4.1.-). Catalysed by beta-1,3-galactosyltransferase 5: B3GALT5 (130250450).
* (Gal)4 (GalNAc)1 (Glc)1 (GlcNAc)1 (Cer)1 => (Gal)4 (GalNAc)1 (Glc)1 (GlcNAc)1 (LFuc)1 (Cer)1. GDP-L-fucose + G00103 <=> GDP + G00104 (R05904, EC 2.4.1.152). Catalysed by 4-galactosyl-N-acetylglucosaminide 3-alpha-L-fucosyltransferase: FUT9 (130251665).
* Galactosylgloboside => Monosialylgalactosylgloboside. CMP-N-acetylneuraminate + Galactosylgloboside <=> CMP + Monosialylgalactosylgloboside (R05967, EC 2.4.3.2). Catalysed by beta-galactoside alpha-2,3-sialyltransferase (sialyltransferase 4A): ST3GAL1 (130249798); beta-galactoside alpha-2,3-sialyltransferase (sialyltransferase 4B): ST3GAL2 (130258021).
* Monosialylgalactosylgloboside => V3(NeuAc)2-Gb5Cer. Monosialylgalactosylgloboside + CMP-N-acetylneuraminate <=> V3(NeuAc)2-Gb5Cer + CMP (R13175, EC 2.4.3.8). Catalysed by alpha-N-acetylneuraminate alpha-2,8-sialyltransferase (sialyltransferase 8A): ST8SIA1 (130267021).
* Globo-H => Globo-A. Globo-H + UDP-N-acetyl-D-galactosamine <=> Globo-A + UDP (R13171, EC 2.4.1.40). Catalysed by histo-blood group ABO system transferase: 130263929.
* Globo-H => Globo-B. Globo-H + UDP-D-galactose <=> Globo-B + UDP (R13172, EC 2.4.1.37). Catalysed by histo-blood group ABO system transferase: 130263929.
* Forssman antigen => Globoside. H2O + Forssman antigen <=> N-Acetyl-D-galactosamine + Globoside (R05966, EC 3.2.1.49). Catalysed by alpha-N-acetylgalactosaminidase: NAGA (130262263).
* Globoside => IV4-alpha-Gal-Gb4Cer. UDP-D-galactose + Globoside <=> UDP + IV4-alpha-Gal-Gb4Cer (R11376, EC 2.4.1.228). Catalysed by lactosylceramide 4-alpha-galactosyltransferase: 130248415, 130248416.
* IV4-alpha-Gal-Gb4Cer => NORint. UDP-N-acetyl-D-galactosamine + IV4-alpha-Gal-Gb4Cer <=> UDP + NORint (R11379, EC 2.4.1.79). Catalysed by galactosylgalactosylglucosylceramide beta-D-acetylgalactosaminyltransferase: B3GALNT1.
* NORint => NOR2 antigen. UDP-D-galactose + NORint <=> UDP + NOR2 antigen (R11377, EC 2.4.1.228). Catalysed by lactosylceramide 4-alpha-galactosyltransferase: 130248415, 130248416.

Name of this pathway: Glycosphingolipid biosynthesis - globo and isoglobo series - Oenanthe melanoleuca (Eastern black-eared wheatear)
KEGG pathway oma00603
Class: Metabolism > Glycan biosynthesis and metabolism

[Modules complete in this genome]
* Glycosphingolipid biosynthesis, globo-series, LacCer => Gb4Cer (M00068)
